Miyoshi muscular dystrophy
Mus musculus, Rat Genome Database disease ontology annotations

A distal myopathy that is characterized by autosomal recessive inheritance of distal muscle weakness in the upper and lower limbs that spares the intrinsic muscles of the hands and has onset in young adulthood.

Identifier: DOID:0070198
Synonyms: distal muscular dystrophy, late onset, autosomal recessive; Miyoshi distal myopathy; Miyoshi myopathy
Parent terms: is a distal myopathy; is a muscular atrophy
Child terms with annotated genes: Miyoshi muscular dystrophy 1 (2); Miyoshi muscular dystrophy 3 (3)
Evidence codes: ISO sequence orthology

Genes annotated directly (2):
- Dysf (dysferlin): ISO from CTD PMID:15535137
- Ano5 (anoctamin 5): ISO from ClinVar PMID:17576681; ISO from ClinVar PMID:18414213

Further genes annotated to more specific terms (3):
- Pip5k1c (phosphatidylinositol-4-phosphate 5-kinase, type 1 gamma)
- Tnni3 (troponin I, cardiac 3)
- Lama4 (laminin, alpha 4)
